EMBL GEMs Pseudonocardia thermophila DSM 43832: Oxidative Phosphorylation
Organism: Pseudonocardia thermophila DSM 43832
21 reactions and 45 genes.
The model file names no subsystems; reactions are grouped by the subsystem or pathway that their identifiers have in BiGG, VMH, KEGG or MetaCyc, so a group may be only a fragment of its pathway.

- Formate [cytosol] + 3 H+ [cytosol] + Ubiquinone-8 [cytosol] => CO2 [cytosol] + Ubiquinol-8 [cytosol] + 2 H+ [extracellular space]. Formate dehydrogenase (quinone-8: 2 protons) (EC 1.2.2.1), encoded by WP_073457768.1.
- Ubiquinone-8 [cytosol] + D-Glucose [periplasm] + H2O [periplasm] => Ubiquinol-8 [cytosol] + D-Gluconate [periplasm] + H+ [periplasm]. Glucose dehydrogenase (ubiquinone-8 as acceptor) (periplasm), encoded by WP_073456409.1 or WP_084754591.1.
- L-Lactate + Ubiquinone-8 => Pyruvate + Ubiquinol-8 in the cytosol. L-Lactate dehydrogenase (ubiquinone) (EC 1.1.2.3), encoded by WP_073457207.1 or (WP_073460055.1 and WP_073460056.1 and WP_073460057.1).
- H+ + Nicotinamide adenine dinucleotide - reduced + Ubiquinone => Nicotinamide adenine dinucleotide + Ubiquinol in the cytosol. NADH2r, encoded by WP_073457889.1 and WP_073459169.1 and WP_073459171.1 and WP_073459174.1 and WP_073459176.1 and WP_073459177.1 and WP_073459179.1 and WP_073459180.1 and WP_073459183.1 and WP_073459186.1 and WP_073459188.1 and WP_073459342.1 and WP_084755627.1 and WP_084755629.1.
- H+ + Nicotinamide adenine dinucleotide - reduced + Ubiquinone-8 => Nicotinamide adenine dinucleotide + Ubiquinol-8 in the cytosol. NADH dehydrogenase (ubiquinone-8 ), encoded by WP_073457889.1 and WP_073459169.1 and WP_073459171.1 and WP_073459174.1 and WP_073459176.1 and WP_073459177.1 and WP_073459179.1 and WP_073459180.1 and WP_073459183.1 and WP_073459186.1 and WP_073459188.1 and WP_073459342.1 and WP_084755627.1 and WP_084755629.1.
- H+ + Nicotinamide adenine dinucleotide phosphate - reduced + Ubiquinone-8 => Nicotinamide adenine dinucleotide phosphate + Ubiquinol-8 in the cytosol. NADPH Quinone Reductase (Ubiquinone-8), encoded by WP_073455113.1.
- Nicotinamide adenine dinucleotide + Nicotinamide adenine dinucleotide phosphate - reduced => Nicotinamide adenine dinucleotide - reduced + Nicotinamide adenine dinucleotide phosphate in the cytosol. NAD transhydrogenase (EC 1.6.1.3), encoded by WP_073456166.1 or (WP_073458696.1 and WP_073458697.1).
- 2 H+ [cytosol] + Nitrate [cytosol] + Ubiquinol-8 [cytosol] => H2O [cytosol] + Nitrite [cytosol] + Ubiquinone-8 [cytosol] + 2 H+ [extracellular space]. Nitrate reductase (Ubiquinol-8), encoded by WP_073455180.1 and WP_073455181.1 and WP_073455182.1 and WP_073455183.1.
- 5 H+ + 3 Nicotinamide adenine dinucleotide - reduced + Nitrite => 2 H2O + 3 Nicotinamide adenine dinucleotide + Ammonium in the cytosol. Nitrite Reductase (NADH) (EC 1.7.1.4), encoded by (WP_073457036.1 and WP_084755366.1) or (WP_073455319.1 and WP_073458341.1 and WP_073458451.1).
- H+ + Nicotinamide adenine dinucleotide phosphate - reduced + Ubiquinone => Nicotinamide adenine dinucleotide phosphate + Ubiquinol in the cytosol. QRr, encoded by WP_073456823.1.
- Nicotinamide adenine dinucleotide - reduced [cytosol] + Nicotinamide adenine dinucleotide phosphate [cytosol] + 2 H+ [extracellular space] => 2 H+ [cytosol] + Nicotinamide adenine dinucleotide [cytosol] + Nicotinamide adenine dinucleotide phosphate - reduced [cytosol]. NAD(P) transhydrogenase (EC 1.6.1.1), encoded by WP_073458696.1 and WP_073458697.1.
- Nicotinamide adenine dinucleotide - reduced [cytosol] + Nicotinamide adenine dinucleotide phosphate [cytosol] + 2 H+ [periplasm] => 2 H+ [cytosol] + Nicotinamide adenine dinucleotide [cytosol] + Nicotinamide adenine dinucleotide phosphate - reduced [cytosol]. NAD(P) transhydrogenase (periplasm) (EC 1.6.1.1), encoded by WP_073458696.1 and WP_073458697.1.
- H+ + Nicotinamide adenine dinucleotide phosphate - reduced + Oxidized thioredoxin => Nicotinamide adenine dinucleotide phosphate + Reduced thioredoxin in the cytosol. Thioredoxin reductase (NADPH) (EC 1.8.1.9), encoded by WP_073454889.1 or WP_073457994.1.
- 2 H+ [cytosol] + 2 Ferricytochrome c [cytosol] + Ubiquinol [cytosol] => 2 H+ [extracellular space] + 2 Ferrocytochrome c C42H53FeN8O6S2 [cytosol] + Ubiquinone [cytosol]. CYO1a, encoded by WP_073458217.1 and WP_073458218.1 and WP_084755306.1.
- 0.5 O2 + 2 Ferrocytochrome c C42H53FeN8O6S2 => H2O + 2 Ferricytochrome c in the cytosol. CYO1b, encoded by WP_073455891.1 and WP_073458216.1 and WP_084754114.1 and WP_084754576.1.
- L-Lactate + Menaquinone 8 => Menaquinol 8 + Pyruvate in the cytosol. L-Lactate dehydrogenase (menaquinone) (EC 1.1.2.3), encoded by WP_073457207.1 or (WP_073460055.1 and WP_073460056.1 and WP_073460057.1).
- 2 H+ [cytosol] + Menaquinol 8 [cytosol] + Nitrate [cytosol] => H2O [cytosol] + Menaquinone 8 [cytosol] + Nitrite [cytosol] + 2 H+ [extracellular space]. Nitrate reductase (Menaquinol-8), encoded by WP_073455180.1 and WP_073455181.1 and WP_073455182.1 and WP_073455183.1.
- H+ + Menaquinone 8 + Nicotinamide adenine dinucleotide - reduced => Menaquinol 8 + Nicotinamide adenine dinucleotide in the cytosol. NADH dehydrogenase (menaquinone-8 & 0 protons), encoded by WP_073458847.1 or (WP_073457889.1 and WP_073459169.1 and WP_073459171.1 and WP_073459174.1 and WP_073459176.1 and WP_073459177.1 and WP_073459179.1 and WP_073459180.1 and WP_073459183.1 and WP_073459186.1 and WP_073459188.1 and WP_073459342.1 and WP_084755627.1 and WP_084755629.1).
- H+ + Menaquinone 8 + Nicotinamide adenine dinucleotide phosphate - reduced => Menaquinol 8 + Nicotinamide adenine dinucleotide phosphate in the cytosol. NADPH Quinone Reductase (Menaquinone-8), encoded by WP_073458847.1.
- 2-Demethylmenaquinone 8 + H+ + Nicotinamide adenine dinucleotide - reduced => 2-Demethylmenaquinol 8 + Nicotinamide adenine dinucleotide in the cytosol. NADH dehydrogenase (demethylmenaquinone-8 & 0 protons), encoded by WP_073457889.1 and WP_073459169.1 and WP_073459171.1 and WP_073459174.1 and WP_073459176.1 and WP_073459177.1 and WP_073459179.1 and WP_073459180.1 and WP_073459183.1 and WP_073459186.1 and WP_073459188.1 and WP_073459342.1 and WP_084755627.1 and WP_084755629.1.
- 2-Demethylmenaquinol 8 [cytosol] + H+ [extracellular space] + Trimethylamine N-oxide [extracellular space] => 2-Demethylmenaquinone 8 [cytosol] + H2O [extracellular space] + Trimethylamine [extracellular space]. Trimethylamine N-oxide reductase (demethylmenaquinol 8), no gene assigned.

Genes: WP_073458217.1, WP_073458218.1, WP_084755306.1, WP_073455891.1, WP_073458216.1, WP_084754114.1, WP_084754576.1, WP_073457768.1, WP_073456409.1, WP_084754591.1, WP_073457207.1, WP_073460055.1, WP_073460056.1, WP_073460057.1, WP_073458847.1, WP_073457889.1, WP_073459169.1, WP_073459171.1, WP_073459174.1, WP_073459176.1, WP_073459177.1, WP_073459179.1, WP_073459180.1, WP_073459183.1, WP_073459186.1, WP_073459188.1, WP_073459342.1, WP_084755627.1, WP_084755629.1, WP_073455113.1, WP_073456166.1, WP_073458696.1, WP_073458697.1, WP_073455180.1, WP_073455181.1, WP_073455182.1, WP_073455183.1, WP_073457036.1, WP_084755366.1, WP_073455319.1, WP_073458341.1, WP_073458451.1, WP_073456823.1, WP_073454889.1, WP_073457994.1